Organism: Oryza sativa Japonica Group
Source: MapMan bin assignment (MapMan store resource 541)

Genes assigned to this bin (1):
- LOC4347720 (uncharacterized LOC4347720)

MapMan bin: Cell division > DNA replication > initiation > CDC45-recruitment factor (MCM10)
Identifier: 13.1.2.3
Parent bin: Cell division > DNA replication > initiation
